Pathway: RNA polymerase - Paradevosia tibetensis
KEGG pathway yti03020
Organism: Paradevosia tibetensis (Prokaryotes > Bacteria > Alphaproteobacteria > Paradevosia)
The steps and any description are KEGG's general ones. This genome's genes are matched to them by orthology.
Class: Genetic Information Processing > Transcription

Genes
  rpoB (FNA67_13385): DNA-directed RNA polymerase subunit beta [K03043; EC 2.7.7.6]
  rpoC (FNA67_13380): DNA-directed RNA polymerase subunit beta' [K03046; EC 2.7.7.6]
  FNA67_13220: DNA-directed RNA polymerase subunit alpha [K03040; EC 2.7.7.6]
  FNA67_09235: DNA-directed RNA polymerase subunit omega [K03060; EC 2.7.7.6]
